Organism: Brassica napus
Source: MapMan bin assignment (PLAZA 5.0)

S-enantiomer (22):
C07p54060, C01p20530, A03p55780, C09p13720, C07p45360, C03p03750, A03p03270, A03p03290, A09p11680, A10p29200, C03p03700, A10p29210, A03p03310, A03p03280, A03p03300, C09p69600, C03p03730, C09p69590, A01p16380, C03p03740, A03p47250, C03p03710

R-enantiomer (12):
C06p09450, A01p13160, C03p36460, A09p26080, A03p30210, C09p33100, C07p51420, A08p15480, C03p83760, C01p15860, A03p52990, A06p00880

MapMan bin: Redox homeostasis > thiol-based redox regulation > methionine sulfoxide reductase activities
Identifier: 10.4.4
Parent bin: Redox homeostasis > thiol-based redox regulation
Child terms with annotated genes: Redox homeostasis > thiol-based redox regulation > methionine sulfoxide reductase activities > methionine S-enantiomer sulfoxide reductase (MsrA) (22); Redox homeostasis > thiol-based redox regulation > methionine sulfoxide reductase activities > methionine R-enantiomer sulfoxide reductase (MsrB) (12)
